One subsystem of Gut microbiome atlas model msp_1607c, a genome-scale metabolic model of unclassified Olsenella (metagenomic species pangenome msp_1607c): 4 reactions.
The model file names no subsystems; reactions are grouped by the subsystem or pathway that their identifiers have in BiGG, VMH, KEGG or MetaCyc, so a group may be only a fragment of its pathway.

1. Formate:NAD+ oxidoreductase, EC 1.2.1.2
   NAD + Formate => NADH + CO2  (cytosol)

2. Glycolate:NAD+ oxidoreductase, EC 1.1.1.26, 1.1.1.29
   NADH + Glyoxalate + H+ => NAD + Glycolate  (cytosol)

3. glycine synthase, EC 2.1.2.10
   NAD + Glycine + Tetrahydrofolate <=> NADH + CO2 + NH3 + 5-10-Methylenetetrahydrofolate  (cytosol)

4. 2-Phosphoglycolate phosphohydrolase, EC 3.1.3.18
   H2O + 2-Phosphoglycolate => Phosphate + H+ + Glycolate  (cytosol)

Subsystem: Glyoxylate and dicarboxylate metabolism